L-methionine biosynthesis via de novo pathway in Nocardioides euryhalodurans

Class: Amino-acid biosynthesis. Proteins placed by automatic annotation (unreviewed entries).

Sub-pathway: L-homoserine from L-aspartate
Step 1 of 3: aspartate kinase (EC 2.7.2.4). Genes: EXE57_10460 (A0A4V1BDX6)
  L-aspartate + ATP = 4-phospho-L-aspartate + ADP [RHEA:23776]
Step 2 of 3: aspartate-semialdehyde dehydrogenase (EC 1.2.1.11). Genes: asd (EXE57_10455, A0A4P7GLQ2)
  L-aspartate 4-semialdehyde + phosphate + NADP(+) = 4-phospho-L-aspartate + NADPH + H(+) [RHEA:24284]
Step 3 of 3: homoserine dehydrogenase (EC 1.1.1.3). Genes: EXE57_05235 (A0A4P7GJ24)
  L-homoserine + NAD(+) = L-aspartate 4-semialdehyde + NADH + H(+) [RHEA:15757]
  L-homoserine + NADP(+) = L-aspartate 4-semialdehyde + NADPH + H(+) [RHEA:15761]

Sub-pathway: L-methionine from L-homocysteine (MetH route)
Step 1 of 1: methionine synthase (EC 2.1.1.13). Genes: metH (EXE57_01810, A0A4P7GQG7)
  (6S)-5-methyl-5,6,7,8-tetrahydrofolate + L-homocysteine = (6S)-5,6,7,8-tetrahydrofolate + L-methionine [RHEA:11172]
